Shoot gravitropism: development, growth, and architecture of shoot in response to gravity

Organism: Salvia hispanica
Source: Plant Reactome R-SHI-9924422; GO: gravitropism (GO:0009630)

Inferred computationally, by protein orthology, from the curated rice pathway; names of forms and residue numbers follow that pathway's proteins.

Part of: Gravitropism under normal or artificial gravity environments
Child pathways:
- Strigolactone signaling
- Strigolactone-mediated axillary bud dormancy and suppression of tillering
- Shoot (tiller) formation and regulation of tiller angle

Participating genes (sub-pathways included) (28): g10168, g10604, g10684, g15352, g15389, g15569, g16483, g17376, g17671, g18551, g19451, g19502, g19639, g20521, g22974, g26059, g27769, g29475, g30356, g34093, g38576, g40289, g40839, g42472, g45106, g46590, g5772, g8792